A KEGG organism pathway
Organism: Rhizobium ruizarguesonis (Prokaryotes > Bacteria > Alphaproteobacteria > Rhizobium)
Derived from the reference map by orthology, which does not show that the pathway is active here.

## Genes
* J3P73_16420: aspartate/glutamate racemase family protein [K01779; EC 5.1.1.13]
* J3P73_36240: aspartate/glutamate racemase family protein [K01779; EC 5.1.1.13]

## Compounds on the reference map, across all species
L-Serine; Viomycin; Bleomycin B2; Microcystin LR; Gramicidin S; Pristinamycin IA; Mycosubtilin; Tyrocidine; Fengycin; Surfactin; Lichenysin D; Iturin A; Bacillomycin D; Syringomycin; Bacitracin A; Aminomalonyl-[acp]; Colibactin

This pathway is Nonribosomal peptide structures - Rhizobium ruizarguesonis.
KEGG pathway rrg01054
Class: Metabolism > Metabolism of terpenoids and polyketides
